Cell division > cell cycle organisation > metaphase to anaphase transition
Manihot esculenta, MapMan bin assignment (MapMan store resource 540)

Identifier: 13.2.4
Parent bin: Cell division > cell cycle organisation
Child terms with annotated genes: Cell division > cell cycle organisation > metaphase to anaphase transition > Anaphase-Promoting Complex/Cyclosome (APC/C)-dependent ubiquitination (21); Cell division > cell cycle organisation > metaphase to anaphase transition > transcription factor (DEL) (3); Cell division > cell cycle organisation > metaphase to anaphase transition > regulatory protein (OSD1/UVI4) (2)

Cell division > cell cycle organisation > metaphase to anaphase transition > Anaphase-Promoting Complex/Cyclosome (APC/C)-dependent ubiquitination (21):
LOC110599608 LOC110600106 LOC110600832 LOC110601383 LOC110602299 LOC110602517 LOC110603899 LOC110607452 LOC110610095 LOC110610925 LOC110617097 LOC110618395 LOC110619144 LOC110619217 LOC110621375 LOC110622353 LOC110623574 LOC110624130 LOC110625342 LOC110628272 LOC110630813

Cell division > cell cycle organisation > metaphase to anaphase transition > transcription factor (DEL) (3):
- LOC110604793 (E2F transcription factor-like E2FF)
- LOC110617074 (E2F transcription factor-like E2FE)
- LOC110631413 (E2F transcription factor-like E2FE)

Cell division > cell cycle organisation > metaphase to anaphase transition > regulatory protein (OSD1/UVI4) (2):
- LOC110611045 (protein POLYCHOME)
- LOC110603835 (protein POLYCHOME)
